# Protein homeostasis > ubiquitin-proteasome system > ubiquitin-fold protein conjugation > ubiquitin conjugation (ubiquitylation) > ubiquitin-ligase E3 activities > RING-domain E3 ligase activities > E3 ubiquitin ligase (FLY)

Organism: Physcomitrium patens
Source: MapMan bin assignment (MapMan store resource 542)

Genes assigned to this bin (2):
- pp3c18_8870v3.1
- pp3c21_16510v3.1

Identifier: 19.2.2.1.4.3.8
Parent bin: Protein homeostasis > ubiquitin-proteasome system > ubiquitin-fold protein conjugation > ubiquitin conjugation (ubiquitylation) > ubiquitin-ligase E3 activities > RING-domain E3 ligase activities
